Pathway: Teichoic acid biosynthesis - Nordella sp. HKS 07
KEGG pathway noh00552
Organism: Nordella sp. HKS 07 (Prokaryotes > Bacteria > Alphaproteobacteria > Nordella)
Derived from the reference map by orthology, which does not show that the pathway is active here.
Class: Metabolism > Glycan biosynthesis and metabolism

Teichoic acids (TAs) are a class of cell surface glycopolymers found in the cell wall of Gram-positive bacteria. They are anionic polymers consisting of glycerol phosphate (GroP) or ribitol phosphate (RboP) repeat units linked by phosphodiester bonds. There are two types of teichoic acids: wall teichoic acid (WTA), which is attached to peptidoglycan by a disaccharide linkage unit, and lipoteichoic acid (LTA), which is attached to the plasma membrane by the Glc-DAG anchor. The repat units of both WTA and LTA may further be modified by glycosyl residues and/or D-alanine esters, generating structural variations.

[Reactions]
* di-trans,poly-cis-Undecaprenyl diphosphate => di-trans,poly-cis-Undecaprenyl phosphate. di-trans,poly-cis-Undecaprenyl diphosphate + H2O <=> di-trans,poly-cis-Undecaprenyl phosphate + Orthophosphate (R05627, EC 3.6.1.27). Catalysed by undecaprenyl-diphosphatase: G5V57_13430.
* N-Acetyl-alpha-D-glucosaminyl-diphospho-ditrans,octacis-undecaprenol + UDP-N-acetyl-D-mannosamine => N-Acetyl-beta-D-mannosaminyl-(1->4)-N-acetyl-alpha-D-glucosaminyl-diphospho-ditrans,octacis-undecaprenol. UDP-N-acetyl-D-mannosamine + N-Acetyl-alpha-D-glucosaminyl-diphospho-ditrans,octacis-undecaprenol <=> N-Acetyl-beta-D-mannosaminyl-(1->4)-N-acetyl-alpha-D-glucosaminyl-diphospho-ditrans,octacis-undecaprenol + UDP (R06129, EC 2.4.1.187). Catalysed by N-acetylglucosaminyldiphosphoundecaprenol N-acetyl-beta-D-mannosaminyltransferase: G5V57_31455.

[Compounds on the reference map, across all species]
UDP-N-acetyl-alpha-D-glucosamine; Choline; D-Alanine; CDP-choline; Phosphatidylglycerol; CDP-glycerol; Choline phosphate; 1,2-Diacyl-sn-glycerol; CDP-ribitol; di-trans,poly-cis-Undecaprenyl diphosphate; UDP-2-acetamido-4-dehydro-2,6-dideoxyglucose; di-trans,poly-cis-Undecaprenyl phosphate; N-Acetyl-beta-D-mannosaminyl-(1->4)-N-acetyl-alpha-D-glucosaminyl-diphospho-ditrans,octacis-undecaprenol; UDP-D-glucose; UDP-D-galactose; UDP-N-acetyl-D-glucosamine; UDP-N-acetyl-D-galactosamine; UDP-N-acetyl-D-mannosamine; beta-GlcNAc-P-undecaprenol; N-Acetyl-alpha-D-glucosaminyl-diphospho-ditrans,octacis-undecaprenol; 4-O-[(2R)-1-Glycerophospho]-N-acetyl-beta-D-mannosaminyl-(1->4)-N-acetyl-alpha-D-glucosaminyl-diphospho-ditrans,octacis-undecaprenol; PolyGroP-WTA; alpha-Glycosylated WTA; Und-PP-GlcNAc-ManNAc-GroP-RboP; PolyRboP-WTA; beta-Glycosylated WTA; (Ala)1 (Glc)1 (GlcNAc)1 (Gro)1 (ManNAc)1 (Rib-ol)2 (*)1 (P)3 (PP-Und)1; (GlcNAc)1 (Gro)2 (ManNAc)1 (P)2 (PP-Und)1; (GlcNAc)1 (Gro)2 (ManNAc)1 (Rib-ol)1 (*)1 (P)3 (PP-Und)1; alpha-O-GlcNAcylated WTA; (Ala)1 (GlcNAc)2 (Gro)2 (ManNAc)1 (Rib-ol)1 (*)1 (P)3 (PP-Und)1; beta-O-GlcNAcylated WTA; (Ala)1 (GlcNAc)2 (Gro)2 (ManNAc)1 (Rib-ol)1 (*)1 (P)3 (PP-Und)1; (GlcNAc)2 (Gro)2 (ManNAc)1 (Rib-ol)1 (*)1 (P)3 (PP-Und)1; (Ala)1 (GlcNAc)2 (Gro)2 (ManNAc)1 (Rib-ol)1 (*)1 (P)3 (PP-Und)1; (Ala)1 (Glc)1 (GlcNAc)1 (Gro)2 (ManNAc)1 (*)1 (P)2 (PP-Und)1; beta-Glc-DAG; Glc2-DAG; GroP-Glc2DAG; Polyglycerolphosphate lipoteichoic acid; (DAG)1 (Glc)2 (GlcNAc)1 (Gro)2 (*)1 (P)2; (Ala)1 (DAG)1 (Glc)2 (GlcNAc)1 (Gro)2 (*)1 (P)2; alpha-Glc-DAG; GalGlc-DAG; GroP-Gal-Glc-DAG; Polyglycerolphosphate lipoteichoic acid; Und-P-Gal; (DAG)1 (Gal)2 (Glc)1 (Gro)2 (*)1 (P)2; (Ala)1 (DAG)1 (Gal)2 (Glc)1 (Gro)2 (*)1 (P)2; UDP-AATGal; (FucNAc4N)1 (PP-Und)1; (FucNAc4N)1 (Glc)1 (PP-Und)1; (FucNAc4N)1 (Glc)1 (Rib-ol)1 (P)1 (PP-Und)1; (FucNAc4N)1 (GalNAc)1 (Glc)1 (Rib-ol)1 (P)1 (PP-Und)1; (FucNAc4N)1 (GalNAc)2 (Glc)1 (Rib-ol)1 (P)1 (PP-Und)1; (Cho)1 (FucNAc4N)1 (GalNAc)2 (Glc)1 (Rib-ol)1 (P)2 (PP-Und)1; (Cho)2 (FucNAc4N)1 (GalNAc)2 (Glc)1 (Rib-ol)1 (P)3 (PP-Und)1; (Cho)4 (FucNAc4N)2 (GalNAc)4 (Glc)2 (Rib-ol)2 (*)1 (P)6 (PP-Und)1; (Cho)4 (DAG)1 (FucNAc4N)2 (GalNAc)4 (Glc)3 (Rib-ol)2 (*)1 (P)6

[Related pathways]
* Glycerolipid metabolism; Terpenoid backbone biosynthesis
